Pathway: D-Amino acid metabolism - Methylobacterium phyllosphaerae
KEGG pathway mphy00470
Organism: Methylobacterium phyllosphaerae (Prokaryotes > Bacteria > Alphaproteobacteria > Methylobacterium)
Genes are placed on KEGG's reference pathway by orthology. The organism may not use every step.
Class: Metabolism > Metabolism of other amino acids

Hydroxyproline degradation, trans-4-hydroxy-L-proline => 2-oxoglutarate (module M00948, partly present)
1) Hydroxyproline <=> cis-4-Hydroxy-D-proline. Reaction R03296. No gene is listed for this step.
2) cis-4-Hydroxy-D-proline => 1-Pyrroline-4-hydroxy-2-carboxylate. Reaction R11428. No gene is listed for this step.
3) 1-Pyrroline-4-hydroxy-2-carboxylate => 2,5-Dioxopentanoate. 1-Pyrroline-4-hydroxy-2-carboxylate + H2O <=> 2,5-Dioxopentanoate + Ammonia (R02280, EC 3.5.4.22). Catalysed by 1-pyrroline-4-hydroxy-2-carboxylate deaminase: MCBMB27_01592.
4) 2,5-Dioxopentanoate => 2-Oxoglutarate. 2,5-Dioxopentanoate + NADP+ + H2O <=> 2-Oxoglutarate + NADPH + H+ (R00264, EC 1.2.1.26). Catalysed by 2,5-dioxopentanoate dehydrogenase: MCBMB27_00983, MCBMB27_01717.

Further reactions
  D-Ornithine <=> 5-Amino-2-oxopentanoic acid. D-Ornithine + 2-Oxo acid <=> 5-Amino-2-oxopentanoic acid + D-Amino acid (R02459, EC 2.6.1.21). Catalysed by D-alanine transaminase: MCBMB27_04932.
  D-Arginine <=> 5-Guanidino-2-oxopentanoate. D-Arginine + 2-Oxo acid <=> 5-Guanidino-2-oxopentanoate + D-Amino acid (R02924, EC 2.6.1.21). Catalysed by D-alanine transaminase: MCBMB27_04932.
  L-Alanine <=> D-Alanine (R00401, EC 5.1.1.1). Catalysed by alanine racemase: MCBMB27_03374, MCBMB27_04283.
  D-Alanine <=> Pyruvate. D-Alanine + 2-Oxoglutarate <=> Pyruvate + D-Glutamate (R01148, EC 2.6.1.21). Catalysed by D-alanine transaminase: MCBMB27_04932.
  D-Alanine => D-Alanyl-D-alanine. ATP + 2 D-Alanine <=> ADP + Orthophosphate + D-Alanyl-D-alanine (R01150, EC 6.3.2.4). Catalysed by D-alanine-D-alanine ligase: MCBMB27_01969.
  D-Alanine <=> Pyruvate. D-Amino acid + Pyruvate <=> 2-Oxo acid + D-Alanine (R01344, EC 2.6.1.21). Catalysed by D-alanine transaminase: MCBMB27_04932.
  D-Glutamine => D-Glutamate. D-Glutamine + H2O <=> D-Glutamate + Ammonia (R01579, EC 3.5.1.2, 3.5.1.38). Catalysed by glutaminase: MCBMB27_03015; glutamin-(asparagin-)ase: MCBMB27_02915; phosphoribosylformylglycinamidine synthase subunit PurQ / glutaminase: MCBMB27_03883.
  D-Glutamate => UDP-N-acetylmuramoyl-L-alanyl-D-glutamate. ATP + UDP-N-acetylmuramoyl-L-alanine + D-Glutamate <=> ADP + Orthophosphate + UDP-N-acetylmuramoyl-L-alanyl-D-glutamate (R02783, EC 6.3.2.9). Catalysed by UDP-N-acetylmuramoylalanine--D-glutamate ligase: MCBMB27_01976.
  D-Glutamate => N-Acetyl-D-glutamate. D-Glutamate + Acetyl-CoA <=> N-Acetyl-D-glutamate + CoA (R13096, EC 2.3.1.-). Catalysed by D-glutamate N-acetyltransferase: MCBMB27_04170.
  N-Acetyl-D-glutamate <=> N-Acetyl-L-glutamate (R13097, EC 5.1.1.25). Catalysed by L-Ala-D/L-Glu epimerase / N-acetyl-D-glutamate racemase: MCBMB27_04171.
  L-Glutamate <=> D-Glutamate (R00260, EC 5.1.1.3). Catalysed by glutamate racemase: MCBMB27_00378.
  D-Serine <=> Pyruvate. D-Serine <=> Pyruvate + Ammonia (R00221, EC 4.3.1.18). Catalysed by D-serine dehydratase: MCBMB27_05215.
  D-Phenylalanine => Phenylpyruvate. D-Phenylalanine + H2O + Quinone <=> Phenylpyruvate + Ammonia + Hydroquinone (R01374, EC 1.4.5.1). Catalysed by D-amino-acid dehydrogenase: MCBMB27_01186, MCBMB27_04282.
  D-Phenylalanine <=> Phenylpyruvate. D-Phenylalanine + 2-Oxoglutarate <=> Phenylpyruvate + D-Glutamate (R01582, EC 2.6.1.21). Catalysed by D-alanine transaminase: MCBMB27_04932.
  LL-2,6-Diaminoheptanedioate <=> meso-2,6-Diaminoheptanedioate (R02735, EC 5.1.1.7). Catalysed by diaminopimelate epimerase: MCBMB27_04633.
  meso-2,6-Diaminoheptanedioate => L-Lysine. meso-2,6-Diaminoheptanedioate <=> L-Lysine + CO2 (R00451, EC 4.1.1.20). Catalysed by diaminopimelate decarboxylase: MCBMB27_03566.
  D-Lysine => 6-Amino-2-oxohexanoate. D-Lysine + 2-Oxo acid <=> 6-Amino-2-oxohexanoate + D-Amino acid (R02851, EC 2.6.1.21). Catalysed by D-alanine transaminase: MCBMB27_04932.
